Organism: Streptomyces nymphaeiformis. Proteins placed by automatic annotation (unreviewed entries).

Sub-pathway: cob(II)yrinate a,c-diamide from precorrin-2 (aerobic route)
Step 9 of 10: hydrogenobyrinic acid a,c-diamide synthase (glutamine-hydrolyzing) (EC 6.3.5.9). Genes: cobB (GGE06_001131, A0A7W7TVU2)
  hydrogenobyrinate + 2 L-glutamine + 2 ATP + 2 H2O = hydrogenobyrinate a,c-diamide + 2 L-glutamate + 2 ADP + 2 phosphate + 2 H(+) [RHEA:12544]

Sub-pathway: cob(II)yrinate a,c-diamide from sirohydrochlorin (anaerobic route)
Step 6 of 10: cobalt-precorrin-5B (C(1))-methyltransferase (EC 2.1.1.195). Genes: cbiD (GGE06_003164, A0A7W7TZI0)
  Co-precorrin-5B + S-adenosyl-L-methionine = Co-precorrin-6A + S-adenosyl-L-homocysteine [RHEA:26285]

Sub-pathway: adenosylcobalamin from cob(II)yrinate a,c-diamide
Step 2 of 7: corrinoid adenosyltransferase (EC 2.5.1.17). Genes: GGE06_003913 (A0A7W7XD16)
  2 cob(II)yrinate a,c diamide + reduced [electron-transfer flavoprotein] + 2 ATP = 2 adenosylcob(III)yrinate a,c-diamide + 2 triphosphate + oxidized [electron-transfer flavoprotein] + 3 H(+) [RHEA:11528]
  2 cob(II)alamin + reduced [electron-transfer flavoprotein] + 2 ATP = 2 adenosylcob(III)alamin + 2 triphosphate + oxidized [electron-transfer flavoprotein] + 3 H(+) [RHEA:28671]
Step 5 of 7: adenosylcobinamide-phosphate guanylyltransferase (EC 2.7.7.62); adenosylcobinamide kinase (EC 2.7.1.156). Genes: GGE06_000807 (A0A7W7TV53)
  adenosylcob(III)inamide phosphate + GTP + H(+) = adenosylcob(III)inamide-GDP + diphosphate [RHEA:22712]
  adenosylcob(III)inamide + GTP = adenosylcob(III)inamide phosphate + GDP + H(+) [RHEA:15765]
  adenosylcob(III)inamide + ATP = adenosylcob(III)inamide phosphate + ADP + H(+) [RHEA:15769]
Step 7 of 7: adenosylcobinamide-GDP ribazoletransferase (EC 2.7.8.26). Genes: cobS (GGE06_000802, A0A7W7TV66)
  alpha-ribazole 5'-phosphate + adenosylcob(III)inamide-GDP = adenosylcob(III)alamin 5'-phosphate + GMP + H(+) [RHEA:23560]
  alpha-ribazole + adenosylcob(III)inamide-GDP = adenosylcob(III)alamin + GMP + H(+) [RHEA:16049]

Not placed at a step:
Other members. Genes: cobQ (GGE06_001134, A0A7W7TWB0), cobD (GGE06_001135, A0A7W7TXB5), GGE06_003161 (A0A7W7TZJ9), GGE06_003163 (A0A7W7TZK7), GGE06_003168 (A0A7W7TZU5), GGE06_003167 (A0A7W7U167), GGE06_006583 (A0A7W7U6K2), cbiN (GGE06_002482, A0A7W7XB27), cbiM (GGE06_002481, A0A7W7XBN6), GGE06_003160 (A0A7W7XBP7)

Pathway: adenosylcobalamin biosynthesis (cofactor biosynthesis) in Streptomyces nymphaeiformis.
